MapMan bin: Lipid metabolism > glycerolipid metabolism > glycerolipid degradation > phospholipase activities > phospholipase A2 activities > phospholipase-A2 *(pPLA2-I)
Species: Solanum tuberosum
Database: MapMan bin assignment (Mercator4 v7, UniTato)
Identifier: 5.2.11.2.2.2
Parent bin: Lipid metabolism > glycerolipid metabolism > glycerolipid degradation > phospholipase activities > phospholipase A2 activities

Genes assigned to this bin (1):
- Soltu.DM.02G019940
